# SNRNP70
Organism: Homo sapiens
Evidence: text mining, prediction, high-throughput screens or automatic expansion of pathway diagrams; not curated as such by hand
Identifier: P08621
Protein name: U1 small nuclear ribonucleoprotein 70 kDa

Text-mined or predicted regulation:
- CDK1 (Cyclin-dependent kinase 1) acts on SNRNP70 [NetworKIN; PMID 17570479]
- PRKCB (Protein kinase C beta type) acts on SNRNP70 [NetworKIN; PMID 17570479]
- E2F4 (Transcription factor E2F4) regulates transcription of SNRNP70 [HTRIdb, PAZAR, DoRothEA confidence D; PMID 17531812]
- Transcription factors without a cited paper, each regulates transcription of SNRNP70: CTCF, EGR1, ETS1, FOXP1, MITF, PRDM14, STAT1, TFAP2C [PAZAR, DoRothEA confidence D]; HOXA9, ZBTB33 [ReMap, DoRothEA confidence D]; NRF1 [ENCODE-proximal]
- Phosphorylation at Tyr126 by WEE1 [PhosphoNetworks]
- Phosphorylation at Ser137 by PRKCB [KEA; PMID 17570479]
- Phosphorylation at Ser140 by PRKCB [KEA; PMID 17570479]
- Phosphorylation at Ser226 by MAPK8 [KEA, PhosphoNetworks; PMID 17570479]; CDK1 [KEA; PMID 17570479]; GSK3B [KEA; PMID 17570479]; WEE1 [PhosphoNetworks]; MAPK9 [PhosphoNetworks]
- Phosphorylation at Ser266 by CLK1 [PhosphoNetworks]; AKT1 [PhosphoNetworks]; PRKCZ [PhosphoNetworks]
- Phosphorylation at Ser268 by CLK1 [PhosphoNetworks]; AKT1 [PhosphoNetworks]; PRKCZ [PhosphoNetworks]
- Phosphorylation at Ser320 by WEE1 [PhosphoNetworks]
- Phosphorylation at Ser357 by CLK1 [PhosphoNetworks]; AKT1 [PhosphoNetworks]
- Phosphorylation at Ser360 by PRKCZ [PhosphoNetworks]